A KEGG organism pathway
Organism: Parapusillimonas sp. JC17 (Prokaryotes > Bacteria > Betaproteobacteria > Parapusillimonas)
Derived from the reference map by orthology, which does not show that the pathway is active here.
Only part of this genome's gene assignments is listed here.

## Reactions
  D-Fructose 1,6-bisphosphate => D-Fructose 6-phosphate. D-Fructose 1,6-bisphosphate + H2O <=> D-Fructose 6-phosphate + Orthophosphate (R00762, EC 3.1.3.11). Catalysed by fructose-1,6-bisphosphatase I: ACSBPU_13695.

This pathway is Fructose and mannose metabolism - Parapusillimonas sp. JC17.
KEGG pathway pajc00051
Class: Metabolism > Carbohydrate metabolism
